Carbon fixation in photosynthetic organisms - Benincasa hispida (wax gourd)
KEGG pathway bhj00710
Organism: Benincasa hispida (wax gourd) (Eukaryotes > Plants > Eudicots > Cucumber family)
Derived from the reference map by orthology, which does not show that the pathway is active here.
Class: Metabolism > Energy metabolism

[Reductive pentose phosphate cycle (Calvin cycle) (module M00165, complete in this genome)]
Step 1: CO2 + D-Ribulose 1,5-bisphosphate => 3-Phospho-D-glycerate. D-Ribulose 1,5-bisphosphate + CO2 + H2O <=> 2 3-Phospho-D-glycerate (R00024, EC 4.1.1.39). Catalysed by ribulose-bisphosphate carboxylase large chain: 120079068, 120067032, rbcL (65340035); ribulose-bisphosphate carboxylase small chain: 120081663.
Step 2: 3-Phospho-D-glycerate => 3-Phospho-D-glyceroyl phosphate. ATP + 3-Phospho-D-glycerate <=> ADP + 3-Phospho-D-glyceroyl phosphate (R01512, EC 2.7.2.3). Catalysed by phosphoglycerate kinase: 120091172, 120088434, 120078283, 120078297.
Step 3: 3-Phospho-D-glyceroyl phosphate => D-Glyceraldehyde 3-phosphate. D-Glyceraldehyde 3-phosphate + Orthophosphate + NAD+ <=> 3-Phospho-D-glyceroyl phosphate + NADH + H+ (R01061, EC 1.2.1.12). Catalysed by glyceraldehyde 3-phosphate dehydrogenase (phosphorylating): 120082653, 120082654, 120075087, 120087754, GAPCP-2 (120077175). Alternatively: D-Glyceraldehyde 3-phosphate + Orthophosphate + NADP+ <=> 3-Phospho-D-glyceroyl phosphate + NADPH + H+ (R01063, EC 1.2.1.13). Catalysed by glyceraldehyde-3-phosphate dehydrogenase (NADP+) (phosphorylating): 120081786, GAPB (120086996).
Step 4: D-Glyceraldehyde 3-phosphate <=> Glycerone phosphate (R01015, EC 5.3.1.1). Catalysed by triosephosphate isomerase (TIM): 120072652, 120087832, TIM (120089284).
Step 5: D-Glyceraldehyde 3-phosphate + Glycerone phosphate => D-Fructose 1,6-bisphosphate. D-Fructose 1,6-bisphosphate <=> Glycerone phosphate + D-Glyceraldehyde 3-phosphate (R01068, EC 4.1.2.13). Catalysed by fructose-bisphosphate aldolase, class I: 120091324, 120068269, 120085107, 120074074, 120088277.
Step 6: D-Fructose 1,6-bisphosphate => D-Fructose 6-phosphate. D-Fructose 1,6-bisphosphate + H2O <=> D-Fructose 6-phosphate + Orthophosphate (R00762, EC 3.1.3.11). Catalysed by fructose-1,6-bisphosphatase I: 120074274, 120074415, FBP (120074990), 120077892.
Step 7: D-Fructose 6-phosphate + D-Glyceraldehyde 3-phosphate <=> D-Erythrose 4-phosphate + D-Xylulose 5-phosphate (R01067, EC 2.2.1.1). Catalysed by transketolase: 120067275, 120080888.
Step 8: D-Erythrose 4-phosphate + Glycerone phosphate => Sedoheptulose 1,7-bisphosphate. Sedoheptulose 1,7-bisphosphate <=> Glycerone phosphate + D-Erythrose 4-phosphate (R01829, EC 4.1.2.13). Catalysed by fructose-bisphosphate aldolase, class I: 120091324, 120068269, 120085107, 120074074, 120088277.
Step 9: From the product of step 7: D-Erythrose 4-phosphate + D-Fructose 6-phosphate => Sedoheptulose 7-phosphate + D-Glyceraldehyde 3-phosphate. Sedoheptulose 7-phosphate + D-Glyceraldehyde 3-phosphate <=> D-Erythrose 4-phosphate + D-Fructose 6-phosphate (R08575, EC 2.2.1.2). Catalysed by transaldolase: 120092769, TRA2 (120069334), 120071804.
Step 10: From the product of step 8: Sedoheptulose 1,7-bisphosphate => Sedoheptulose 7-phosphate. Sedoheptulose 1,7-bisphosphate + H2O <=> Sedoheptulose 7-phosphate + Orthophosphate (R01845, EC 3.1.3.37). Catalysed by sedoheptulose-bisphosphatase: SBPASE (120081869).
Step 11: Sedoheptulose 7-phosphate + D-Glyceraldehyde 3-phosphate <=> D-Ribose 5-phosphate + D-Xylulose 5-phosphate (R01641, EC 2.2.1.1). Catalysed by transketolase: 120067275, 120080888.
Step 12: D-Ribose 5-phosphate <=> D-Ribulose 5-phosphate (R01056, EC 5.3.1.6). Catalysed by ribose 5-phosphate isomerase A: EMB3119 (120080528), 120068349, 120082185, 120083612.
Step 13: From the product of step 11: D-Xylulose 5-phosphate => D-Ribulose 5-phosphate. D-Ribulose 5-phosphate <=> D-Xylulose 5-phosphate (R01529, EC 5.1.3.1). Catalysed by ribulose-phosphate 3-epimerase: RPE (120083898), 120075441.
Step 14: D-Ribulose 5-phosphate => D-Ribulose 1,5-bisphosphate. ATP + D-Ribulose 5-phosphate <=> ADP + D-Ribulose 1,5-bisphosphate (R01523, EC 2.7.1.19). Catalysed by phosphoribulokinase: 120081424, 120077869.

[C4-dicarboxylic acid cycle, NAD - malic enzyme type (module M00171, complete in this genome)]
Step 1: Phosphoenolpyruvate => Oxaloacetate. Orthophosphate + Oxaloacetate <=> H2O + Phosphoenolpyruvate + CO2 (R00345, EC 4.1.1.31). Catalysed by phosphoenolpyruvate carboxylase: PPC4 (120092921), PPC3 (120085745), PPC2 (120077815).
Step 2: Oxaloacetate <=> L-Aspartate. L-Aspartate + 2-Oxoglutarate <=> Oxaloacetate + L-Glutamate (R00355, EC 2.6.1.1). Catalysed by aspartate aminotransferase, cytoplasmic: ASP3 (120085573); aspartate aminotransferase, mitochondrial: 120073366, ASP1 (120077890).
Step 3: L-Aspartate <=> Oxaloacetate. Reaction R00355 (ASP3, 120073366, ASP1), as in step 2 of module M00171.
Step 4: Oxaloacetate => (S)-Malate. (S)-Malate + NAD+ <=> Oxaloacetate + NADH + H+ (R00342, EC 1.1.1.37). Catalysed by malate dehydrogenase: C-NAD-MDH2 (120092914), 120070819; malate dehydrogenase: MMDH1 (120070211), 120071589, 120074607, 120077144.
Step 5: (S)-Malate => Pyruvate. (S)-Malate + NAD+ <=> Pyruvate + CO2 + NADH + H+ (R00214, EC 1.1.1.39). Catalysed by malate dehydrogenase (decarboxylating): NAD-ME1 (120067607), NAD-ME2 (120071054).
Step 6: Pyruvate <=> L-Alanine. L-Alanine + 2-Oxoglutarate <=> Pyruvate + L-Glutamate (R00258, EC 2.6.1.2). Catalysed by alanine transaminase: 120085829, ALAAT2 (120087137); glutamate--glyoxylate aminotransferase: 120081674, 120081935, 120076884.
Step 7: L-Alanine <=> Pyruvate. Reaction R00258 (120085829, ALAAT2, 120081674, 120081935, 120076884), as in step 6 of module M00171.
Step 8: Pyruvate => Phosphoenolpyruvate. ATP + Pyruvate + Orthophosphate <=> AMP + Phosphoenolpyruvate + Diphosphate (R00206, EC 2.7.9.1). Catalysed by pyruvate, orthophosphate dikinase: PPDK (120086340).

[C4-dicarboxylic acid cycle, NADP - malic enzyme type (module M00172, complete in this genome)]
Step 1: Phosphoenolpyruvate => Oxaloacetate. Reaction R00345 (PPC4, PPC3, PPC2), as in step 1 of module M00171.
Step 2: Oxaloacetate => (S)-Malate. (S)-Malate + NADP+ <=> Oxaloacetate + NADPH + H+ (R00343, EC 1.1.1.82). Catalysed by malate dehydrogenase (NADP+): 120081316.
Step 3: (S)-Malate <=> Pyruvate + CO2. (S)-Malate + NADP+ <=> Pyruvate + CO2 + NADPH + H+ (R00216, EC 1.1.1.40). Catalysed by malate dehydrogenase (oxaloacetate-decarboxylating)(NADP+): NADP-ME1 (120071791), 120075100, 120087255, 120087305.
Step 4: Pyruvate => Phosphoenolpyruvate. Reaction R00206 (PPDK), as in step 8 of module M00171.

[Further reactions]
* Oxaloacetate => Phosphoenolpyruvate. ATP + Oxaloacetate <=> ADP + Phosphoenolpyruvate + CO2 (R00341, EC 4.1.1.49). Catalysed by phosphoenolpyruvate carboxykinase (ATP): 120090920, 120073971, 120086378.

[Compounds on the reference map, across all species]
H2O; CO2; Pyruvate; Oxaloacetate; L-Alanine; L-Aspartate; Phosphoenolpyruvate; D-Fructose 6-phosphate; Glycerone phosphate; D-Ribose 5-phosphate; D-Glyceraldehyde 3-phosphate; (S)-Malate; 3-Phospho-D-glycerate; D-Ribulose 5-phosphate; D-Xylulose 5-phosphate; 3-Phospho-D-glyceroyl phosphate; D-Erythrose 4-phosphate; D-Fructose 1,6-bisphosphate; Sedoheptulose 1,7-bisphosphate; D-Ribulose 1,5-bisphosphate; Sedoheptulose 7-phosphate

[Modules complete in this genome]
* C4-dicarboxylic acid cycle, phosphoenolpyruvate carboxykinase type (M00170)
* C4-dicarboxylic acid cycle, NAD - malic enzyme type (M00171)
* C4-dicarboxylic acid cycle, NADP - malic enzyme type (M00172)
* CAM (Crassulacean acid metabolism), dark (M00168)
* Reductive pentose phosphate cycle (Calvin cycle) (M00165)
* CAM (Crassulacean acid metabolism), light (M00169)

[Related pathways]
* Glycolysis / Gluconeogenesis; Phenylalanine, tyrosine and tryptophan biosynthesis; Glyoxylate and dicarboxylate metabolism
